EMBL GEMs Lysobacter defluvii IMMIB APB 9 DSM 18482: Methionine Metabolism
Organism: Lysobacter defluvii IMMIB APB 9 DSM 18482
15 reactions and 9 genes.
The model file names no subsystems; reactions are grouped by the subsystem or pathway that their identifiers have in BiGG, VMH, KEGG or MetaCyc, so a group may be only a fragment of its pathway.

1. Homoserine O trans acetylase, EC 2.3.1.31
   Acetyl-CoA + L-Homoserine <=> CoA + O Acetyl L homoserine  (cytosol)
   Genes: WP_027068741.1

2. O acetylhomoserine  thiol  lyase, EC 2.5.1.49
   Hydrogen sulfide + O Acetyl L homoserine => Acetate + H+ + L-Homocysteine  (cytosol)

3. Adenosylhomocysteinase, EC 3.3.1.1
   S-Adenosyl-L-homocysteine + H2O <=> Adenosine + L-Homocysteine  (cytosol)
   Genes: WP_027069325.1

4. Cystathionine beta synthase, EC 4.2.1.22
   L-Homocysteine + L-Serine => L-Cystathionine + H2O  (cytosol)
   Genes: WP_027069671.1

5. Cystathionine g lyase, EC 4.4.1.1
   L-Cystathionine + H2O => 2-Oxobutanoate + L-Cysteine + Ammonium  (cytosol)
   Genes: WP_036135721.1

6. Methionine synthase, EC 2.1.1.13
   5-Methyltetrahydrofolate + L-Homocysteine => H+ + L-Methionine + 5,6,7,8-Tetrahydrofolate  (cytosol)
   Genes: WP_027068784.1

7. Methionine adenosyltransferase, EC 2.5.1.6
   ATP + H2O + L-Methionine => S-Adenosyl-L-methionine + Phosphate + Diphosphate  (cytosol)
   Genes: WP_027069323.1

8. Cytosine 5 methyltransferase, EC 2.1.1.37
   S-Adenosyl-L-methionine + Cytosine <=> S-Adenosyl-L-homocysteine + H+ + 5-Methylcytosine  (cytosol)

9. Methionine g lyase, EC 4.4.1.11
   H2O + L-Methionine => 2-Oxobutanoate + Ammonium + Methanethiol  (cytosol)
   Genes: WP_027069029.1

10. Methionine oxidation (spontaneous)
   Hydrogen peroxide + L-Methionine => H2O + L-Methionine Sulfoxide  (cytosol)
   Genes: none (spontaneous)

11. L-methionine-S-oxide reductase, EC 1.8.4.14
   L-Methionine Sulfoxide + Reduced thioredoxin => H2O + L-Methionine + Oxidized thioredoxin  (cytosol)
   Genes: WP_027069969.1 or WP_027069970.1

12. Methionine oxidation 2 (spontaneous)
   Hydrogen peroxide + L-Methionine => H2O + L-methionine-R-sulfoxide  (cytosol)
   Genes: none (spontaneous)

13. L-methionine-R-sulfoxide reductase, EC 1.8.4.14
   L-methionine-R-sulfoxide + Reduced thioredoxin => H2O + L-Methionine + Oxidized thioredoxin  (cytosol)
   Genes: WP_027069969.1

14. METS, EC 2.1.1.13
   5-Methyltetrahydrofolate + L-Homocysteine => L-Methionine + 5,6,7,8-Tetrahydrofolate  (cytosol)
   Genes: WP_027068784.1

15. Homoserine O-succinyltransferase, EC 2.3.1.46
   L-Homoserine + Succinyl-CoA => CoA + O-Succinyl-L-homoserine  (cytosol)

Genes: WP_027069325.1, WP_036135721.1, WP_027069671.1, WP_027068741.1, WP_027069323.1, WP_027069029.1, WP_027068784.1, WP_027069969.1, WP_027069970.1